L-ornithine biosynthesis I in Pelvetia canaliculata
Subsystem of phaeogem Pelvetia canaliculata, a genome-scale metabolic model of Pelvetia canaliculata. It holds 5 reactions and 21 genes.

1. N2-Acetyl-L-ornithine amidohydrolase
   N-acetyl-L-ornithine + H2O => L-ornithine + acetate  (cytosol)
   Genes: (P_canaliculata_contig6675_20092_1) or (P_canaliculata_contig16667_8137_1) or (P_canaliculata_contig116_2063_1 and P_canaliculata_contig20_10053_1) or (P_canaliculata_contig6675_20092_1 and P_canaliculata_contig269_12509_1)

2. N2-Acetyl-L-ornithine:2-oxoglutarate aminotransferase
   N-acetyl-L-ornithine + 2-oxoglutarate <=> L-glutamate + N-acetyl-L-glutamate 5-semialdehyde  (cytosol)
   Genes: (P_canaliculata_contig17_8529_1) or (P_canaliculata_contig34_14491_1) or (P_canaliculata_contig34_14491_1 and P_canaliculata_contig938_23384_1)

3. N-Acetyl-L-glutamate-5-semialdehyde:NADP+ 5-oxidoreductase
   N-acetyl-L-glutamate 5-semialdehyde + NADP+ + phosphate <=> H+ + N-acetylglutamyl-phosphate + NADPH  (cytosol)
   Genes: (P_canaliculata_contig5699_18745_1) or (P_canaliculata_contig379_15364_1) or (P_canaliculata_contig307_13689_1 and P_canaliculata_contig1_1_1) or (P_canaliculata_contig307_13689_1) or (P_canaliculata_contig5699_18745_1 and P_canaliculata_contig379_15364_1) or (P_canaliculata_contig1_1_1) or (P_canaliculata_contig5221_18080_1)

4. ATP:N-acetyl-L-glutamate 5-phosphotransferase
   N-acetyl-L-glutamate + ATP <=> N-acetylglutamyl-phosphate + ADP  (cytosol)
   Genes: (P_canaliculata_contig307_13689_1 and P_canaliculata_contig1_1_1) or (P_canaliculata_contig307_13689_1) or (P_canaliculata_contig379_15364_1) or (P_canaliculata_contig13534_4534_1) or (P_canaliculata_contig1_1_1) or (P_canaliculata_contig114883_1900_1)

5. Acetyl-CoA:L-glutamate N-acetyltransferase
   L-glutamate + acetyl-CoA <=> H+ + N-acetyl-L-glutamate + coenzyme A  (cytosol)
   Genes: (P_canaliculata_contig9613_23653_1) or (P_canaliculata_contig13534_4534_1) or (P_canaliculata_contig563_18638_1) or (P_canaliculata_contig7901_21582_1) or (P_canaliculata_contig563_18638_1 and P_canaliculata_contig211_10499_1) or (P_canaliculata_contig20421_10231_1) or (P_canaliculata_contig379_15364_1) or (P_canaliculata_contig6_19251_1)

Genes: P_canaliculata_contig307_13689_1, P_canaliculata_contig1_1_1, P_canaliculata_contig379_15364_1, P_canaliculata_contig13534_4534_1, P_canaliculata_contig114883_1900_1, P_canaliculata_contig6675_20092_1, P_canaliculata_contig16667_8137_1, P_canaliculata_contig116_2063_1, P_canaliculata_contig20_10053_1, P_canaliculata_contig269_12509_1, P_canaliculata_contig17_8529_1, P_canaliculata_contig34_14491_1, P_canaliculata_contig938_23384_1, P_canaliculata_contig5699_18745_1, P_canaliculata_contig5221_18080_1, P_canaliculata_contig9613_23653_1, P_canaliculata_contig563_18638_1, P_canaliculata_contig7901_21582_1, P_canaliculata_contig211_10499_1, P_canaliculata_contig20421_10231_1, P_canaliculata_contig6_19251_1